# Protein biosynthesis > ribosome biogenesis > small ribosomal subunit (SSU) > SSU processome > pre-40S ribosomal subunit nuclear assembly > UtpB module > assembly factor (UTP18)

Organism: Cenchrus purpureus
Source: MapMan bin assignment (PLAZA 5.0)

Genes assigned to this bin (3):
- GWHGAORA057314
- GWHGAORA029145
- GWHGAORA012912

Identifier: 17.1.3.2.1.3.1
Parent bin: Protein biosynthesis > ribosome biogenesis > small ribosomal subunit (SSU) > SSU processome > pre-40S ribosomal subunit nuclear assembly > UtpB module
